Organism: Petunia axillaris
Source: MapMan bin assignment (PLAZA 5.0)

Genes assigned to this bin (1):
- Peaxi162Scf00450g00127

MapMan bin: Cell cycle organisation > DNA replication > elongation > DNA polymerase alpha complex > catalytic component POLA1
Identifier: 13.2.3.1.1
Parent bin: Cell cycle organisation > DNA replication > elongation > DNA polymerase alpha complex
